# Selenocompound metabolism - Streptomyces davaonensis
KEGG pathway sdv00450
Organism: Streptomyces davaonensis (Prokaryotes > Bacteria > Actinomycetota > Streptomyces)
Derived from the reference map by orthology, which does not show that the pathway is active here.
Class: Metabolism > Metabolism of other amino acids

Reactions
L-Selenocysteine => L-Alanine + Hydrogen selenide. L-Selenocysteine + Reduced acceptor <=> Hydrogen selenide + L-Alanine + Acceptor (R03599, EC 4.4.1.16). Catalysed by cysteine desulfurase / selenocysteine lyase: csd (BN159_6569).
Selenate => Adenylyl selenate. ATP + Selenate <=> Diphosphate + Adenylyl selenate (R04929, EC 2.7.7.4). Catalysed by sulfate adenylyltransferase subunit 1: cysNC1 (BN159_2228), cysNC3 (BN159_2446), cysNC5 (BN159_5913); sulfate adenylyltransferase subunit 2: mmcV1 (BN159_2227), mmcV3 (BN159_2445), mmcV5 (BN159_5914).
Se-Methyl-L-selenocysteine => Methaneselenol. Se-Methyl-L-selenocysteine + H2O <=> Pyruvate + Ammonia + Methaneselenol (R09366, EC 4.4.1.1). Catalysed by cystathionine gamma-lyase: cysA1 (BN159_4567).
L-Selenocysteine => L-Selenocystathionine. O-Phosphorylhomoserine + L-Selenocysteine <=> L-Selenocystathionine + Orthophosphate (R04944, EC 2.5.1.48). Catalysed by cystathionine gamma-synthase: metB (BN159_3448).
L-Selenocystathionine => Selenohomocysteine. L-Selenocystathionine + H2O <=> Selenohomocysteine + Ammonia + Pyruvate (R04941, EC 4.4.1.13). Catalysed by cysteine-S-conjugate beta-lyase: patB (BN159_1164).
Selenohomocysteine => L-Selenomethionine. Selenohomocysteine + 5-Methyltetrahydropteroyltri-L-glutamate <=> L-Selenomethionine + Tetrahydropteroyltri-L-glutamate (R09365, EC 2.1.1.13, 2.1.1.14). Catalysed by 5-methyltetrahydrofolate--homocysteine methyltransferase: metH (BN159_6925); 5-methyltetrahydropteroyltriglutamate--homocysteine methyltransferase: metE (BN159_0720).
L-Selenomethionine => Methaneselenol. L-Selenomethionine + H2O <=> Methaneselenol + Ammonia + 2-Oxobutanoate (R04770, EC 4.4.1.1, 4.4.1.11). Catalysed by cystathionine gamma-lyase: cysA1; methionine-gamma-lyase: BN159_7312.
L-Selenomethionine => Selenomethionyl-tRNA(Met). ATP + L-Selenomethionine + tRNA(Met) <=> AMP + Diphosphate + Selenomethionyl-tRNA(Met) (R04773, EC 6.1.1.10). Catalysed by methionyl-tRNA synthetase: metG (BN159_4366), BN159_4232.
L-Selenocysteine => L-Selenocystathionine. O-Succinyl-L-homoserine + L-Selenocysteine <=> L-Selenocystathionine + Succinate (R04946, EC 2.5.1.48). Catalysed by cystathionine gamma-synthase: metB.
Selenite => Hydrogen selenide. Hydrogen selenide + 3 NADP+ + 3 H2O <=> Selenite + 3 NADPH + 5 H+ (R03596, EC 1.8.1.9). Catalysed by thioredoxin reductase (NADPH): BN159_8285, trxB1 (BN159_4535), trxB3 (BN159_4716).
Methylselenic acid => Methaneselenol. 2 NADPH + 2 H+ + Methylselenic acid <=> 2 NADP+ + 2 H2O + Methaneselenol (R09372, EC 1.8.1.9). Catalysed by thioredoxin reductase (NADPH): BN159_8285, trxB1, trxB3.
